One subsystem of EMBL GEMs Aquabacterium parvum B6, a genome-scale metabolic model of Aquabacterium parvum B6: 14 reactions and 8 genes.
The model file names no subsystems; reactions are grouped by the subsystem or pathway that their identifiers have in BiGG, VMH, KEGG or MetaCyc, so a group may be only a fragment of its pathway.

1. Arsenate transporter (extracellular to periplasm)
   Arsenate [extracellular space] <-> Arsenate [periplasm]
   Genes: WP_083505868.1 or WP_083506227.1

2. Benzoate transport via diffusion (extracellular to periplasm)
   Benzoate [extracellular space] <-> Benzoate [periplasm]
   Genes: WP_083505868.1 or WP_083506227.1

3. CHOLS LPAREN ex RPAREN
   Choline sulfate [extracellular space] <-> Choline sulfate [periplasm]
   Genes: WP_058087994.1

4. Cromate transport via diffusion (extracellular to periplasm)
   Chromate [extracellular space] <-> Chromate [periplasm]
   Genes: WP_083505868.1 or WP_083506227.1

5. Fe-enterobactin transport via ton system (extracellular)
   Fe-enterobactin [extracellular space] + H+ [periplasm] -> H+ [cytosol] + Fe-enterobactin [periplasm]

6. Guanine transport via diffusion (extracellular to periplasm)
   Guanine [extracellular space] <-> Guanine [periplasm]
   Genes: WP_083505868.1 or WP_083506227.1

7. Isobutyrate transport via diffusion (extracellular to periplasm)
   Isobutyrate [extracellular space] <-> Isobutyrate [periplasm]
   Genes: WP_083505868.1 or WP_083506227.1

8. KDO(2)-lipid IV A transport via vector (periplasm to extracellular)
   KDO(2)-lipid IV(A) [periplasm] -> KDO(2)-lipid IV(A) [extracellular space]

9. Oxalate:Formate antiporter (extracellular to periplasm)
   Oxalate [extracellular space] <-> Oxalate [periplasm]
   Genes: WP_083505868.1 or WP_083506227.1

10. Toluene  outer membrane porin transport
   Toluene [extracellular space] <-> Toluene [periplasm]
   Genes: WP_083505868.1 or WP_083506227.1

11. Novobiocin transport via diffusion (extracellular to periplasm)
   Novobiocin [extracellular space] <-> Novobiocin [periplasm]
   Genes: none (spontaneous)

12. Novobiocin transport via TolC system
   H+ [periplasm] + Novobiocin [periplasm] -> H+ [cytosol] + Novobiocin [extracellular space]
   Genes: (WP_058086433.1 and WP_058086434.1 and WP_083506325.1) or (WP_058086434.1 and WP_058086606.1 and WP_083506036.1) or (WP_058086434.1 and WP_058086606.1 and WP_083506325.1)

13. Rifampin transport via diffusion (extracellular to periplasm)
   Rifampin [extracellular space] <-> Rifampin [periplasm]
   Genes: none (spontaneous)

14. Rifampin transport via TolC system
   H+ [periplasm] + Rifampin [periplasm] -> H+ [cytosol] + Rifampin [extracellular space]
   Genes: (WP_058086433.1 and WP_058086434.1 and WP_083506325.1) or (WP_058086434.1 and WP_058086606.1 and WP_083506036.1) or (WP_058086434.1 and WP_058086606.1 and WP_083506325.1)

Subsystem: Transport, Outer Membrane